A KEGG organism pathway
Organism: Piezobacter thermophilus JCM 14636 (Prokaryotes > Bacteria > Alphaproteobacteria > Rhodobacterales)
Derived from the reference map by orthology, which does not show that the pathway is active here.
Only part of this genome's gene assignments is listed here.

Reactions:
* 2-Oxo-2,3-dihydrofuran-5-acetate => 3-Oxoadipate. 2-Oxo-2,3-dihydrofuran-5-acetate + H2O <=> 3-Oxoadipate (R02991, EC 3.1.1.24). Catalysed by 3-oxoadipate enol-lactonase: pcaD_2 (JCM14636_26500).

This pathway is Benzoate degradation - Piezobacter thermophilus JCM 14636.
KEGG pathway pthr00362
Class: Metabolism > Xenobiotics biodegradation and metabolism
